IAA biosynthesis I

Organism: Zea mays
Source: Plant Reactome R-ZMA-1119486; GO: obsolete indoleacetic acid biosynthetic process via tryptophan (GO:0009848)

Inferred computationally, by protein orthology, from the curated rice pathway; names of forms and residue numbers follow that pathway's proteins.

Part of: Hormone signaling, transport, and metabolism

Steps, following the curated links (steps without a link are placed after those that make their inputs):

Step 1: Tryptophan aminotransferase
Inputs: 2OG + L-Trp
Outputs: L-Glu + indole-3-pyruvate
Takes place in: cytosol
Catalyst: Tryptophan aminotransferase, L-tryptophan:2-oxoglutarate transaminase activity (EC 2.6.1.27)
Where:
  2OG = 2-oxoglutarate(2-)
  L-Trp = L-tryptophan zwitterion
  L-Glu = L-glutamate(1-)
  indole-3-pyruvate = 3-(indol-3-yl)pyruvic acid
  Tryptophan aminotransferase = any of Homologues of Tryptophan aminotransferase (LOC_OS05G07720.1), Homologues of Tryptophan aminotransferase (LOC_OS01G07500.1)
  Homologues of Tryptophan aminotransferase (LOC_OS05G07720.1) = any of LOC100285505, LOC100272716
  Homologues of Tryptophan aminotransferase (LOC_OS01G07500.1) = any of LOC103634861, LOC103649700
Next: step 2

Step 2: Indole-3-pyruvate decarboxylase
Inputs: indole-3-pyruvate
Outputs: CO2 + indole acetaldehyde
Takes place in: cytosol
Catalyst: Indole-3-pyruvic acid decarboxylase, indolepyruvate decarboxylase activity (EC 4.1.1.74)
Where:
  indole acetaldehyde = indol-3-ylacetaldehyde
  Indole-3-pyruvic acid decarboxylase = any of LOC103634444, pdc2, pdc3, LOC542376
Next: step 6

Step 3: indole-3-pyruvate+O2+NADPH+H+->indole-3-acetate+CO2+NADP++H2O
Inputs: indole-3-pyruvate + O2 + NADPH + H+
Outputs: IAA + CO2 + NADP+ + H2O
Takes place in: cytosol
Where:
  IAA = indole-3-acetic acid

Step 4: Aromatic-L-amino-acid decarboxylase
Inputs: L-Trp
Outputs: CO2 + tryptamine
Takes place in: cytosol
Catalyst: Tryptophan decarboxylase, aromatic-L-amino-acid decarboxylase activity (EC 4.1.1.28)
Where:
  Tryptophan decarboxylase = any of Homologues of Tryptophan decarboxylase (LOC_OS08G04560.1), LOC100281591, Homologues of Tryptophan decarboxylase (LOC_OS01G56380.1), LOC100274380, Homologues of Tryptophan decarboxylase (LOC_OS08G04540.1)
  Homologues of Tryptophan decarboxylase (LOC_OS08G04560.1) = any of LOC100279950, LOC103655034
  Homologues of Tryptophan decarboxylase (LOC_OS01G56380.1) = any of LOC100285936, LOC103631817
  Homologues of Tryptophan decarboxylase (LOC_OS08G04540.1) = any of LOC100383025, LOC103655219
Next: step 5, step 7
Leads on, in another pathway, to: Strictosidine synthase (in Secologanin and strictosidine biosynthesis)

Step 5: tryptamine+H2O+O2->ammonia+indole acetaldehyde+H2O2
Inputs: tryptamine + H2O + O2
Outputs: NH3 + indole acetaldehyde + H2O2
Takes place in: cytosol
Catalyst: LOC100279491, primary methylamine oxidase activity (EC 1.4.3.21)
Next: step 6

Step 6: Indole-3-acetaldehyde oxidase
Inputs: indole acetaldehyde + O2 + H2O
Outputs: IAA + H2O2
Takes place in: cytosol
Catalyst: Homologues of Indole-3-acetaldehyde oxidase (LOC_OS10G04860.1), indole-3-acetaldehyde oxidase activity (EC 1.2.3.7)
Where:
  Homologues of Indole-3-acetaldehyde oxidase (LOC_OS10G04860.1) = any of AO1, AO2, LOC103644157, Zm00001d034385

Step 7: tryptamine+O2+NADPH->N-hydroxyl-tryptamine+H2O+NADP+
Inputs: tryptamine + O2 + NADPH + H+
Outputs: N-hydroxyl-tryptamine + H2O + NADP+
Takes place in: cytosol
Catalyst: YUCCA like, oxidoreductase activity, acting on paired donors, with incorporation or reduction of molecular oxygen, NAD(P)H as one donor, and incorporation of one atom of oxygen (EC 1.14.13)
Where:
  YUCCA like = any of LOC100280444, LOC100192827

Step 8: indole-3-acetaldoxime->indole-3-acetonitrile+H2O
Inputs: indole-3-acetaldoxime
Outputs: indole-3-acetonitrile + H2O
Takes place in: cytosol
Catalyst: Indole-3-acetaldoxime dehydratase, indoleacetaldoxime dehydratase activity (EC 4.8.1.3)
Where:
  indole-3-acetaldoxime = indol-3-ylacetaldehyde oxime
  Indole-3-acetaldoxime dehydratase = any of LOC103649549, Homologues of Indole-3-acetaldoxime dehydratase (LOC_OS01G12760.1)
  Homologues of Indole-3-acetaldoxime dehydratase (LOC_OS01G12760.1) = any of LOC103635008, LOC100192876, LOC103635001
Next: step 9

Step 9: indole-3-acetonitrile+H2O->ammonia+indole-3-acetate
Inputs: indole-3-acetonitrile + H2O
Outputs: NH3 + IAA
Takes place in: cytosol
Catalyst: Indole-3-acetonitrile nitrilase, nitrilase activity (EC 3.5.5.1)
Where:
  Indole-3-acetonitrile nitrilase = any of NIT1, LOC542093

Genes (29): AO1, AO2, LOC100192827, LOC100192876, LOC100272716, LOC100274380, LOC100279491, LOC100279950, LOC100280444, LOC100281591, LOC100285505, LOC100285936, LOC100383025, LOC103631817, LOC103634444, LOC103634861, LOC103635001, LOC103635008, LOC103644157, LOC103649549, LOC103649700, LOC103655034, LOC103655219, LOC542093, LOC542376, NIT1, Zm00001d034385, pdc2, pdc3